Organism: Thermochromatium tepidum ATCC 43061. Proteins placed by automatic annotation (unreviewed entries).

Other members. Genes: efp (E6P07_00295, A0A6I6E547)

Pathway: polypeptide chain elongation (protein biosynthesis) in Thermochromatium tepidum ATCC 43061.
